Organism: Miscanthus sinensis
Source: MapMan bin assignment (PLAZA 5.0)

Genes assigned to this bin (2):
- Misin11G137600
- Misin12G144200

MapMan bin: DNA damage response > nucleotide excision repair (NER) > multi-functional TFIIh complex > core module > subunit SSL1
Identifier: 14.6.3.2.2
Parent bin: DNA damage response > nucleotide excision repair (NER) > multi-functional TFIIh complex > core module
